Mycolic acid biosynthesis in Frankia torreyi

Class: Lipid metabolism. Proteins placed by automatic annotation (unreviewed entries).

Member: enoyl-[acyl-carrier-protein] reductase (NADH) (EC 1.3.1.9). Genes: FF36_02015 (A0A0D8BHF0)
  a 2,3-saturated acyl-[ACP] + NAD(+) = a (2E)-enoyl-[ACP] + NADH + H(+) [RHEA:10240]
